A KEGG organism pathway
Organism: Neorickettsia findlayensis (Prokaryotes > Bacteria > Alphaproteobacteria > Neorickettsia)
Derived from the reference map by orthology, which does not show that the pathway is active here.

Reactions:
L-Tyrosine => L-Tyrosyl-tRNA(Tyr). ATP + L-Tyrosine + tRNA(Tyr) <=> AMP + Diphosphate + L-Tyrosyl-tRNA(Tyr) (R02918, EC 6.1.1.1). Catalysed by tyrosyl-tRNA synthetase: GP480_01405.
L-Alanine => L-Alanyl-tRNA. ATP + L-Alanine + tRNA(Ala) <=> AMP + Diphosphate + L-Alanyl-tRNA (R03038, EC 6.1.1.7). Catalysed by alanyl-tRNA synthetase: alaS (GP480_00575).
L-Arginine => L-Arginyl-tRNA(Arg). ATP + L-Arginine + tRNA(Arg) <=> AMP + Diphosphate + L-Arginyl-tRNA(Arg) (R03646, EC 6.1.1.19). Catalysed by arginyl-tRNA synthetase: GP480_00195.
L-Asparaginyl-tRNA(Asn) => L-Aspartyl-tRNA(Asn). L-Asparaginyl-tRNA(Asn) + L-Glutamate + Orthophosphate + ADP <=> L-Aspartyl-tRNA(Asn) + L-Glutamine + ATP + H2O (R04212, EC 6.3.5.6). Catalysed by aspartyl-tRNA(Asn)/glutamyl-tRNA(Gln) amidotransferase subunit A: gatA (GP480_00995); aspartyl-tRNA(Asn)/glutamyl-tRNA(Gln) amidotransferase subunit B: gatB (GP480_00345).
L-Cysteine => L-Cysteinyl-tRNA(Cys). ATP + L-Cysteine + tRNA(Cys) <=> AMP + Diphosphate + L-Cysteinyl-tRNA(Cys) (R03650, EC 6.1.1.16). Catalysed by cysteinyl-tRNA synthetase: GP480_01355.
Glutaminyl-tRNA => L-Glutamyl-tRNA(Gln). Glutaminyl-tRNA + L-Glutamate + Orthophosphate + ADP <=> L-Glutamyl-tRNA(Gln) + L-Glutamine + ATP + H2O (R03905, EC 6.3.5.7). Catalysed by aspartyl-tRNA(Asn)/glutamyl-tRNA(Gln) amidotransferase subunit A: gatA; aspartyl-tRNA(Asn)/glutamyl-tRNA(Gln) amidotransferase subunit B: gatB.
Glycine => Glycyl-tRNA(Gly). ATP + Glycine + tRNA(Gly) <=> AMP + Diphosphate + Glycyl-tRNA(Gly) (R03654, EC 6.1.1.14). Catalysed by glycyl-tRNA synthetase alpha chain: GP480_03080; glycyl-tRNA synthetase beta chain: GP480_03075.
L-Histidine => L-Histidyl-tRNA(His). ATP + L-Histidine + tRNA(His) <=> AMP + Diphosphate + L-Histidyl-tRNA(His) (R03655, EC 6.1.1.21). Catalysed by histidyl-tRNA synthetase: GP480_03160.
L-Leucine => L-Leucyl-tRNA. ATP + L-Leucine + tRNA(Leu) <=> AMP + Diphosphate + L-Leucyl-tRNA (R03657, EC 6.1.1.4). Catalysed by leucyl-tRNA synthetase: GP480_02035.
L-Methionine => L-Methionyl-tRNA. ATP + L-Methionine + tRNA(Met) <=> AMP + Diphosphate + L-Methionyl-tRNA (R03659, EC 6.1.1.10). Catalysed by methionyl-tRNA synthetase: GP480_03635.
L-Methionyl-tRNA + 10-Formyltetrahydrofolate <=> Tetrahydrofolate + N-Formylmethionyl-tRNA (R03940, EC 2.1.2.9). Catalysed by methionyl-tRNA formyltransferase: fmt (GP480_00360).
L-Phenylalanine => L-Phenylalanyl-tRNA(Phe). ATP + L-Phenylalanine + tRNA(Phe) <=> AMP + Diphosphate + L-Phenylalanyl-tRNA(Phe) (R03660, EC 6.1.1.20). Catalysed by phenylalanyl-tRNA synthetase alpha chain: pheS (GP480_00825); phenylalanyl-tRNA synthetase beta chain: GP480_01690.
L-Proline => L-Prolyl-tRNA(Pro). ATP + L-Proline + tRNA(Pro) <=> AMP + Diphosphate + L-Prolyl-tRNA(Pro) (R03661, EC 6.1.1.15). Catalysed by prolyl-tRNA synthetase: GP480_01475.
L-Serine => L-Seryl-tRNA(Ser). ATP + L-Serine + tRNA(Ser) <=> AMP + Diphosphate + L-Seryl-tRNA(Ser) (R03662, EC 6.1.1.11). Catalysed by seryl-tRNA synthetase: serS (GP480_02315).
L-Threonine => L-Threonyl-tRNA(Thr). ATP + L-Threonine + tRNA(Thr) <=> AMP + Diphosphate + L-Threonyl-tRNA(Thr) (R03663, EC 6.1.1.3). Catalysed by threonyl-tRNA synthetase: thrS (GP480_01180).
L-Tryptophan => L-Tryptophanyl-tRNA(Trp). ATP + L-Tryptophan + tRNA(Trp) <=> AMP + Diphosphate + L-Tryptophanyl-tRNA(Trp) (R03664, EC 6.1.1.2). Catalysed by tryptophanyl-tRNA synthetase: trpS (GP480_00810).
L-Valine => L-Valyl-tRNA(Val). ATP + L-Valine + tRNA(Val) <=> AMP + Diphosphate + L-Valyl-tRNA(Val) (R03665, EC 6.1.1.9). Catalysed by valyl-tRNA synthetase: GP480_02435.
L-Aspartate => L-Aspartyl-tRNA(Asp). tRNA(Asp) + L-Aspartate + ATP <=> L-Aspartyl-tRNA(Asp) + Diphosphate + AMP (R05577, EC 6.1.1.12). Catalysed by aspartyl-tRNA synthetase: aspS (GP480_01915).
L-Glutamate => L-Glutamyl-tRNA(Glu). tRNA(Glu) + L-Glutamate + ATP <=> L-Glutamyl-tRNA(Glu) + Diphosphate + AMP (R05578, EC 6.1.1.17). Catalysed by glutamyl-tRNA synthetase: GP480_02090, GP480_02995.
L-Serine => L-Seryl-tRNA(Sec). ATP + L-Serine + tRNA(Sec) <=> AMP + Diphosphate + L-Seryl-tRNA(Sec) (R08218, EC 6.1.1.11). Catalysed by seryl-tRNA synthetase: serS.

Other genes on the map:
GP480_03570: tRNA-Ala [K14218]
GP480_01330: tRNA-Arg [K14219]
GP480_02540: tRNA-Arg [K14219]
GP480_03280: tRNA-Arg [K14219]
GP480_03705: tRNA-Arg [K14219]
GP480_02310: tRNA-Asn [K14220]
GP480_03440: tRNA-Asp [K14221]
GP480_00555: tRNA-Cys [K14222]
GP480_00625: tRNA-Gln [K14223]
GP480_01555: tRNA-Glu [K14224]
GP480_01030: tRNA-Gly [K14225]
GP480_03350: tRNA-Gly [K14225]
GP480_01905: tRNA-His [K14226]
GP480_00365: tRNA-Ile [K14227]
GP480_00855: tRNA-Ile [K14227]
GP480_00585: tRNA-Leu [K14228]
GP480_01720: tRNA-Leu [K14228]
GP480_02370: tRNA-Leu [K14228]
GP480_03050: tRNA-Leu [K14228]
GP480_01185: tRNA-Lys [K14229]
GP480_00975: tRNA-Met [K14230]
GP480_01650: tRNA-Met [K14230]
GP480_00640: tRNA-Phe [K14231]
GP480_02250: tRNA-Pro [K14232]
GP480_02160: tRNA-Ser [K14233]
GP480_03335: tRNA-Ser [K14233]
GP480_03380: tRNA-Ser [K14233]
GP480_00515: tRNA-Thr [K14234]
GP480_02825: tRNA-Thr [K14234]
GP480_02775: tRNA-Trp [K14235]
GP480_01025: tRNA-Tyr [K14236]
GP480_01565: tRNA-Val [K14237]
GP480_02490: tRNA-Val [K14237]

The pathway described above: Aminoacyl-tRNA biosynthesis - Neorickettsia findlayensis
KEGG pathway nef00970
Class: Genetic Information Processing > Translation
